L-isoleucine biosynthesis in Petrotoga miotherma DSM 10691

Class: Amino-acid biosynthesis. Proteins placed by automatic annotation (unreviewed entries).

Sub-pathway: 2-oxobutanoate from pyruvate
Step 1 of 3: (R)-citramalate synthase (EC 2.3.3.21). Genes: X928_08445 (A0A2K1P826)
  pyruvate + acetyl-CoA + H2O = (3R)-citramalate + CoA + H(+) [RHEA:19045]

Sub-pathway: L-isoleucine from 2-oxobutanoate
Step 1 of 4: acetolactate synthase (EC 2.2.1.6). Genes: X928_08475 (A0A2K1P813), X928_08480 (A0A2K1P819)
  2 pyruvate + H(+) = (2S)-2-acetolactate + CO2 [RHEA:25249]
Step 2 of 4: ketol-acid reductoisomerase (NADP(+)) (EC 1.1.1.86); ketol-acid reductoisomerase [NAD(P)(+)] (EC 1.1.1.383). Genes: ilvC (X928_08470, A0A2K1P809)
  (2R)-2,3-dihydroxy-3-methylbutanoate + NADP(+) = (2S)-2-acetolactate + NADPH + H(+) [RHEA:22068]
  (2R,3R)-2,3-dihydroxy-3-methylpentanoate + NADP(+) = (S)-2-ethyl-2-hydroxy-3-oxobutanoate + NADPH + H(+) [RHEA:13493]
Step 3 of 4: dihydroxy-acid dehydratase (EC 4.2.1.9). Genes: ilvD (X928_08485, A0A2K1P840)
  (2R,3R)-2,3-dihydroxy-3-methylpentanoate = (S)-3-methyl-2-oxopentanoate + H2O [RHEA:27694]
  (2R)-2,3-dihydroxy-3-methylbutanoate = 3-methyl-2-oxobutanoate + H2O [RHEA:24809]
